A KEGG organism pathway
Organism: Dinoponera quadriceps (Eukaryotes > Animals > Insects > Hymenoptera)
Projected from a reference pathway through KEGG orthologs, so not all of it need apply to this organism.

Reaction sequence 1:
(1) Glycine => 5-Aminolevulinate. Succinyl-CoA + Glycine <=> 5-Aminolevulinate + CoA + CO2 (R00830, EC 2.3.1.37). Catalysed by 5-aminolevulinate synthase: Alas (106747700).
(2) 5-Aminolevulinate => Porphobilinogen. 2 5-Aminolevulinate <=> Porphobilinogen + 2 H2O (R00036, EC 4.2.1.24). Catalysed by porphobilinogen synthase: Pbgs (106749870).
(3) Porphobilinogen => Hydroxymethylbilane. 4 Porphobilinogen + H2O <=> Hydroxymethylbilane + 4 Ammonia (R00084, EC 2.5.1.61). Catalysed by hydroxymethylbilane synthase: l(3)02640 (106741826).
(4) Hydroxymethylbilane => Uroporphyrinogen III. Hydroxymethylbilane <=> Uroporphyrinogen III + H2O (R03165, EC 4.2.1.75). Catalysed by uroporphyrinogen-III synthase: Uros1 (106745065).
(5) Uroporphyrinogen III => Coproporphyrinogen III. Uroporphyrinogen III <=> Coproporphyrinogen III + 4 CO2 (R03197, EC 4.1.1.37). Catalysed by uroporphyrinogen decarboxylase: Urod (106741357).
(6) Coproporphyrinogen III => Protoporphyrinogen IX. Coproporphyrinogen III + Oxygen <=> Protoporphyrinogen IX + 2 CO2 + 2 H2O (R03220, EC 1.3.3.3). Catalysed by coproporphyrinogen III oxidase: Coprox (106744303).
(7) Protoporphyrinogen IX => Protoporphyrin. Protoporphyrinogen IX + 3 Oxygen <=> Protoporphyrin + 3 Hydrogen peroxide (R03222, EC 1.3.3.4). Catalysed by protoporphyrinogen/coproporphyrinogen III oxidase: 106742021.
(8) Protoporphyrin => Heme. Protoporphyrin + Fe2+ <=> Heme + 2 H+ (R00310, EC 4.98.1.1). Catalysed by protoporphyrin/coproporphyrin ferrochelatase: FeCH (106750149).

Reaction sequence 2 (genes listed for only part of it):
(1) L-Glutamyl-tRNA(Glu) => (S)-4-Amino-5-oxopentanoate. Reaction R04109. No gene is listed for this step.
(2) (S)-4-Amino-5-oxopentanoate => 5-Aminolevulinate. Reaction R02272. No gene is listed for this step.
(3) 5-Aminolevulinate => Porphobilinogen. Reaction R00036 (Pbgs), as in step 2 of reaction sequence 1.
(4) Porphobilinogen => Hydroxymethylbilane. Reaction R00084 (l(3)02640), as in step 3 of reaction sequence 1.
(5) Hydroxymethylbilane => Uroporphyrinogen III. Reaction R03165 (Uros1), as in step 4 of reaction sequence 1.
(6) Uroporphyrinogen III => Coproporphyrinogen III. Reaction R03197 (Urod), as in step 5 of reaction sequence 1.
(7) Coproporphyrinogen III => Coproporphyrin III. Coproporphyrinogen III + 3 Oxygen <=> Coproporphyrin III + 3 Hydrogen peroxide (R04178, EC 1.3.3.15). Catalysed by protoporphyrinogen/coproporphyrinogen III oxidase: 106742021.
(8) Coproporphyrin III => Fe-coproporphyrin III. Fe-coproporphyrin III + 2 H+ <=> Coproporphyrin III + Fe2+ (R11329, EC 4.99.1.9). Catalysed by protoporphyrin/coproporphyrin ferrochelatase: FeCH.
(9) Fe-coproporphyrin III => Heme. Reaction R11522. No gene is listed for this step.

Further reactions:
  L-Glutamate => L-Glutamyl-tRNA(Glu). tRNA(Glu) + L-Glutamate + ATP <=> L-Glutamyl-tRNA(Glu) + Diphosphate + AMP (R05578, EC 6.1.1.17). Catalysed by glutamyl-tRNA synthetase: GluRS-m (106743533); bifunctional glutamyl/prolyl-tRNA synthetase: GluProRS (106742462).
  Cob(II)yrinate a,c diamide => Adenosyl cobyrinate a,c diamide. 2 ATP + 2 Cob(II)yrinate a,c diamide + [Reduced NADPH---hemoprotein reductase] <=> 2 Triphosphate + 2 Adenosyl cobyrinate a,c diamide + [Oxidized NADPH---hemoprotein reductase] (R12184, EC 2.5.1.17). Catalysed by cob(I)alamin adenosyltransferase: 106741372.
  Cob(I)yrinate a,c diamide => Adenosyl cobyrinate a,c diamide. Cob(I)yrinate a,c diamide + ATP <=> Adenosyl cobyrinate a,c diamide + Triphosphate (R05220, EC 2.5.1.17). Catalysed by cob(I)alamin adenosyltransferase: 106741372.
  Uroporphyrinogen I => Coproporphyrinogen I. Uroporphyrinogen I <=> Coproporphyrinogen I + 4 CO2 (R04972, EC 4.1.1.37). Catalysed by uroporphyrinogen decarboxylase: Urod.
  Fe2+ => Fe3+. Oxygen + 4 Fe2+ + 4 H+ <=> 4 Fe3+ + 2 H2O (R00078, EC 1.16.3.1). Catalysed by ferritin heavy chain: Fer3HCH (106741630), Fer1HCH (106745246), 106741949; frataxin: fh (106741315).
  Biliverdin => Bilirubin. Bilirubin + NAD+ <=> Biliverdin + NADH + H+ (R02391, EC 1.3.1.24). Catalysed by biliverdin reductase / flavin reductase: 106744067.
  Bilirubin => Bilirubin beta-diglucuronide. 2 UDP-glucuronate + Bilirubin <=> 2 UDP + Bilirubin beta-diglucuronide (R02389, EC 2.4.1.17). Catalysed by glucuronosyltransferase: 106748436, 106748351, 106748363, 106748388, 106747134, 106746262, 106750092, 106744742, 106748067, Ugt301D1 (106741018), 106748128, 106751421, 106747107, 106747115, 106747891, 106748314, 106752130.
  Bilirubin beta-diglucuronide => D-Urobilinogen. Bilirubin beta-diglucuronide + 2 H2O + 3 Reduced acceptor <=> D-Urobilinogen + 2 D-Glucuronate + 3 Acceptor (R04979, EC 3.2.1.31). Catalysed by beta-glucuronidase: 106744140.
  Biliverdin => Bilirubin. Bilirubin + NADP+ <=> Biliverdin + NADPH + H+ (R02393, EC 1.3.1.24). Catalysed by biliverdin reductase / flavin reductase: 106744067.
  Heme => Cytochrome c. Cytochrome c <=> Apocytochrome c + Heme (R02480, EC 4.4.1.17). Catalysed by cytochrome c heme-lyase: Cchl (106749061).
  Heme => Heme O. Heme + H2O + trans,trans-Farnesyl diphosphate <=> Heme O + Diphosphate (R07411, EC 2.5.1.141). Catalysed by heme o synthase: Cox10 (106745671).
  Heme O => Heme A. Heme O + H2O + 2 Acceptor <=> Heme A + 2 Reduced acceptor (R07412, EC 1.17.99.9). Catalysed by heme a synthase: 106751573.
  Cob(I)alamin => Cobamide coenzyme. ATP + Cob(I)alamin <=> Triphosphate + Cobamide coenzyme (R01492, EC 2.5.1.17). Catalysed by cob(I)alamin adenosyltransferase: 106741372.
  Cobinamide => Adenosyl cobinamide. ATP + Cobinamide <=> Triphosphate + Adenosyl cobinamide (R07268, EC 2.5.1.17). Catalysed by cob(I)alamin adenosyltransferase: 106741372.

The pathway described above: Porphyrin metabolism - Dinoponera quadriceps
KEGG pathway dqu00860
Class: Metabolism > Metabolism of cofactors and vitamins

Porphyrins are a group of chemical compounds with the backbone ring structure consisting of four linked pyrrole units. Metal complexes of porphyrins, as well as those of corrinoids with the one-carbon shorter ring structure, play important biological roles. They include iron-containing heme, magnesium-containing chlorophyll, nickel-containing coenzyme F430 and cobalt-containing cobamide (such as vitamin B12 coenzyme) as shown in this map.

Modules complete in this genome:
  Heme biosynthesis, animals and fungi, glycine => heme (M00868)
